S-adenosyl-L-methionine biosynthesis in Bifidobacterium primatium

Class: Amino-acid biosynthesis. Proteins placed by automatic annotation (unreviewed entries).

Sub-pathway: S-adenosyl-L-methionine from L-methionine
Step 1 of 1: methionine adenosyltransferase (EC 2.5.1.6). Genes: metK (CS006_09525, A0A2M9H7L4)
  L-methionine + ATP + H2O = S-adenosyl-L-methionine + phosphate + diphosphate [RHEA:21080]
